(R)-mevalonate biosynthesis in Serendipita vermifera MAFF 305830

Class: Metabolic intermediate biosynthesis. Proteins placed by automatic annotation (unreviewed entries).

Sub-pathway: (R)-mevalonate from acetyl-CoA
Step 3 of 3: hydroxymethylglutaryl-CoA reductase (NADPH) (EC 1.1.1.34). Genes: M408DRAFT_13528 (A0A0C2XXY1)
  (R)-mevalonate + 2 NADP(+) + CoA = (3S)-3-hydroxy-3-methylglutaryl-CoA + 2 NADPH + 2 H(+) [RHEA:15989]
